MapMan bin: Protein biosynthesis > translation initiation > Pre-Initiation Complex (PIC) module > eIF2 Met-tRNA binding factor activity > eIF2 Met-tRNA binding factor complex > eIF2-alpha component activity > kinase co-activator (ILITHYIA/GCN1)
Species: Beta vulgaris subsp. vulgaris
Database: MapMan bin assignment (MapMan store resource 534)
Identifier: 17.3.1.2.1.1.3
Parent bin: Protein biosynthesis > translation initiation > Pre-Initiation Complex (PIC) module > eIF2 Met-tRNA binding factor activity > eIF2 Met-tRNA binding factor complex > eIF2-alpha component activity

Genes assigned to this bin (1):
- bv4_077290_jnyh
